Organism: Solanum lycopersicum
Source: MapMan bin assignment (PLAZA 5.0)

Genes assigned to this bin (1):
- CGS (cystathionine gamma synthase)

MapMan bin: Amino acid metabolism > biosynthesis > aspartate family > aspartate-derived amino acids > methionine > transsulfuration pathway > cystathionine gamma-synthase
Identifier: 4.1.2.2.6.1.1
Parent bin: Amino acid metabolism > biosynthesis > aspartate family > aspartate-derived amino acids > methionine > transsulfuration pathway
